A KEGG organism pathway
Organism: Fusarium venenatum (Eukaryotes > Fungi > Ascomycetes > Sordariomycetes)
Derived from the reference map by orthology, which does not show that the pathway is active here.

[Reaction sequence 1]
1) 1-Phosphatidyl-D-myo-inositol => (GlcNAc)1 (Ino-P)1. UDP-N-acetyl-D-glucosamine + 1-Phosphatidyl-D-myo-inositol <=> UDP + G00143 (R05916, EC 2.4.1.198). Catalysed by phosphatidylinositol N-acetylglucosaminyltransferase subunit A: FVRRES_01202; phosphatidylinositol N-acetylglucosaminyltransferase subunit C: FVRRES_05173; phosphatidylinositol N-acetylglucosaminyltransferase subunit Q: FVRRES_09643; phosphatidylinositol N-acetylglucosaminyltransferase subunit P: FVRRES_01104; dolichol phosphate-mannose biosynthesis regulatory protein: FVRRES_12007.
2) (GlcNAc)1 (Ino-P)1 => (GlcN)1 (Ino-P)1. G00143 + H2O <=> G00144 + Acetate (R05917, EC 3.5.1.89). Catalysed by N-acetylglucosaminylphosphatidylinositol deacetylase: FVRRES_07149.
3) (GlcN)1 (Ino-P)1 => (GlcN)1 (Ino(acyl)-P)1. G00144 + Palmitoyl-CoA <=> G00145 + CoA (R05918, EC 2.3.-.-). Catalysed by glucosaminylphosphatidylinositol acyltransferase: FVRRES_00896.
4) (GlcN)1 (Ino(acyl)-P)1 => (GlcN)1 (Ino(acyl)-P)1 (Man)1. Dolichyl phosphate D-mannose + G00145 <=> Dolichyl phosphate + G00146 (R05919, EC 2.4.1.-). Catalysed by GPI mannosyltransferase 1 subunit M: FVRRES_13374.
5) (GlcN)1 (Ino(acyl)-P)1 (Man)1 <=> (GlcN)1 (Ino(acyl)-P)1 (Man)2. G00146 + Dolichyl phosphate D-mannose <=> G13128 + Dolichyl phosphate (R12350, EC 2.4.1.-). Catalysed by GPI mannosyltransferase 2: FVRRES_13525.
6) (GlcN)1 (Ino(acyl)-P)1 (Man)2 <=> (GlcN)1 (Ino(acyl)-P)1 (Man)2 (EtN)1 (P)1. G13128 + Phosphatidylethanolamine <=> G00148 + 1,2-Diacyl-sn-glycerol (R12351, EC 2.7.-.-). Catalysed by GPI ethanolamine phosphate transferase 1: FVRRES_02290.
7) (GlcN)1 (Ino(acyl)-P)1 (Man)2 (EtN)1 (P)1 => (GlcN)1 (Ino(acyl)-P)1 (Man)3 (EtN)1 (P)1. Dolichyl phosphate D-mannose + G00148 <=> Dolichyl phosphate + G00149 (R05922, EC 2.4.1.-). Catalysed by GPI mannosyltransferase 3: FVRRES_08670.
8) (GlcN)1 (Ino(acyl)-P)1 (Man)3 (EtN)1 (P)1 => (GlcN)1 (Ino(acyl)-P)1 (Man)3 (EtN)2 (P)2. Phosphatidylethanolamine + G00149 <=> 1,2-Diacyl-sn-glycerol + G13044 (R08107, EC 2.7.-.-). Catalysed by GPI ethanolamine phosphate transferase 2/3 subunit F: FVRRES_03663; GPI ethanolamine phosphate transferase 3 subunit O: FVRRES_08576.
9) (GlcN)1 (Ino(acyl)-P)1 (Man)3 (EtN)2 (P)2 => (GlcN)1 (Ino(acyl)-P)1 (Man)3 (EtN)3 (P)3. Phosphatidylethanolamine + G13044 <=> 1,2-Diacyl-sn-glycerol + G13152 (R12702, EC 2.7.-.-). Catalysed by GPI ethanolamine phosphate transferase 2/3 subunit F: FVRRES_03663; ethanolamine phosphate transferase 2 subunit G: FVRRES_02927.

[Reaction sequence 2 (genes listed for only part of it)]
1) C22970 => C22971. C22970 + H2O <=> C22971 + Hexadecanoic acid (R13398, EC 3.-.-.-). Catalysed by GPI inositol-deacylase: FVRRES_02284.
2) C22971 => C22963. C22971 + H2O <=> C22963 + Ethanolamine phosphate (R13399, EC 3.1.-.-). Catalysed by ethanolamine phosphate phosphodiesterase: FVRRES_00426, FVRRES_08284.
3) C22963 => C22964. C22963 + H2O <=> C22964 + Unsaturated fatty acid (R13394, EC 3.1.1.-). Catalysed by post-GPI attachment to proteins factor 3: FVRRES_01410.
4) C22964 => C22965. Reaction R13396. No gene is listed for this step.

[Further reactions]
  Dolichyl phosphate D-mannose + (GlcN)1 (Ino(acyl)-P)1 (Man)3 (EtN)1 (P)1 => (GlcN)1 (Ino(acyl)-P)1 (Man)4 (EtN)1 (P)1. Dolichyl phosphate D-mannose + G00149 <=> Dolichyl phosphate + G00140 (R07129, EC 2.4.1.-). Catalysed by GPI mannosyltransferase 4: FVRRES_11671.
  (GlcN)1 (Ino(acyl)-P)1 (Man)4 (EtN)1 (P)1 + Phosphatidylethanolamine => (GlcN)1 (Ino(acyl)-P)1 (Man)4 (EtN)2 (P)2. Phosphatidylethanolamine + G00140 <=> 1,2-Diacyl-sn-glycerol + G00141 (R05923, EC 2.7.-.-). Catalysed by GPI ethanolamine phosphate transferase 2/3 subunit F: FVRRES_03663; GPI ethanolamine phosphate transferase 3 subunit O: FVRRES_08576.
  (GlcN)1 (Ino(acyl)-P)1 (Man)4 (EtN)2 (P)2 + Phosphatidylethanolamine => (GlcN)1 (Ino(acyl)-P)1 (Man)4 (EtN)3 (P)3. Phosphatidylethanolamine + G00141 <=> 1,2-Diacyl-sn-glycerol + G00151 (R05924, EC 2.7.-.-). Catalysed by GPI ethanolamine phosphate transferase 2/3 subunit F: FVRRES_03663; ethanolamine phosphate transferase 2 subunit G: FVRRES_02927.
  C22972 => Hexadecanoic acid + C22966. C22972 + H2O <=> C22966 + Hexadecanoic acid (R12687, EC 3.-.-.-). Catalysed by GPI inositol-deacylase: FVRRES_02284.
  C22966 => C22967. C22966 + H2O <=> C22967 + Unsaturated fatty acid (R13395, EC 3.1.1.-). Catalysed by post-GPI attachment to proteins factor 3: FVRRES_01410.
  Cerotoyl-CoA + C22967 => C22968. C22967 + Cerotoyl-CoA <=> C22968 + CoA (R13397). Catalysed by membrane-bound O-acyltransferase GUP1_2: FVRRES_13439.
  (GlcN)1 (Man)4 (EtN)1 (P)1 (protein)1 (Cer)1 (Ino-P)1 => (GlcN)1 (Man)5 (EtN)1 (P)1 (protein)1 (Cer)1 (Ino-P)1. GDP-D-mannose + G13356 <=> GDP + G13357 (R13393, EC 2.4.1.-). Catalysed by alpha1,3-mannosyltransferase: FVRRES_00784.

[Other genes on the map]
  FVRRES_12815: uncharacterized protein [K05289]
  FVRRES_13084: uncharacterized protein [K05290]
  FVRRES_12368: uncharacterized protein [K05291]
  FVRRES_02581: uncharacterized protein [K05292]
  FVRRES_00888: uncharacterized protein [K05293]
  FVRRES_09659: uncharacterized protein [K27881]

The pathway described above: Glycosylphosphatidylinositol (GPI)-anchor biosynthesis - Fusarium venenatum
KEGG pathway fvn00563
Class: Metabolism > Glycan biosynthesis and metabolism
